Propanoate metabolism - Subtercola endophyticus
KEGG pathway suba00640
Organism: Subtercola endophyticus (Prokaryotes > Bacteria > Actinomycetota > Subtercola)
The steps and any description are KEGG's general ones. This genome's genes are matched to them by orthology.
Class: Metabolism > Carbohydrate metabolism

Reactions:
Propanoyl-CoA <=> Propenoyl-CoA. Propanoyl-CoA + Oxygen <=> Propenoyl-CoA + Hydrogen peroxide (R12356, EC 1.3.3.6). Catalysed by acyl-CoA oxidase: LQ955_18595.
Propenoyl-CoA <=> 3-Hydroxypropionyl-CoA. 3-Hydroxypropionyl-CoA <=> Propenoyl-CoA + H2O (R03045, EC 4.2.1.17). Catalysed by enoyl-CoA hydratase: LQ955_14030.
3-Oxopropanoate => Acetyl-CoA. 3-Oxopropanoate + CoA + NAD+ <=> Acetyl-CoA + CO2 + NADH + H+ (R00705, EC 1.2.1.18, 1.2.1.27). Catalysed by malonate-semialdehyde dehydrogenase (acetylating) / methylmalonate-semialdehyde dehydrogenase: LQ955_03550, LQ955_14050, LQ955_19690.
3-Oxopropanoate => Acetyl-CoA. 3-Oxopropanoate + CoA + NADP+ <=> Acetyl-CoA + CO2 + NADPH + H+ (R00706, EC 1.2.1.18). Catalysed by malonate-semialdehyde dehydrogenase (acetylating) / methylmalonate-semialdehyde dehydrogenase: LQ955_03550, LQ955_14050, LQ955_19690.
Propanoyl-CoA => (S)-Methylmalonyl-CoA. ATP + Propanoyl-CoA + HCO3- <=> ADP + Orthophosphate + (S)-Methylmalonyl-CoA (R01859, EC 6.4.1.3). Catalysed by acetyl-CoA/propionyl-CoA/long-chain acyl-CoA carboxylase, biotin carboxylase, biotin carboxyl carrier protein: LQ955_12000; propionyl-CoA/long-chain acyl-CoA carboxylase carboxyl transferase subunit: LQ955_11960.
Oxaloacetate + Propanoyl-CoA <=> 2-Methylcitrate. 2-Methylcitrate + CoA <=> Propanoyl-CoA + Oxaloacetate + H2O (R00931, EC 2.3.3.5). Catalysed by 2-methylcitrate synthase: LQ955_19890.
2-Methylcitrate => (Z)-But-2-ene-1,2,3-tricarboxylate. 2-Methylcitrate <=> (Z)-But-2-ene-1,2,3-tricarboxylate + H2O (R04424, EC 4.2.1.79). Catalysed by 2-methylcitrate dehydratase: LQ955_19880.
(Z)-But-2-ene-1,2,3-tricarboxylate <=> (2S,3R)-3-Hydroxybutane-1,2,3-tricarboxylate. (2S,3R)-3-Hydroxybutane-1,2,3-tricarboxylate <=> (Z)-But-2-ene-1,2,3-tricarboxylate + H2O (R04425, EC 4.2.1.99). Catalysed by aconitate hydratase A / 2-methylisocitrate dehydratase: acnA (LQ955_05600).
(2S,3R)-3-Hydroxybutane-1,2,3-tricarboxylate <=> Succinate. (2S,3R)-3-Hydroxybutane-1,2,3-tricarboxylate <=> Pyruvate + Succinate (R00409, EC 4.1.3.30). Catalysed by isocitrate/methylisocitrate lyase: LQ955_13115; methylisocitrate lyase: prpB (LQ955_19885).
Propanoyl-CoA <=> Propionyladenylate. Propionyladenylate + CoA <=> AMP + Propanoyl-CoA (R00926, EC 6.2.1.1). Catalysed by acetyl-CoA synthetase: acs (LQ955_05365), acs (LQ955_12285), LQ955_14100, LQ955_17680.
Propionyladenylate <=> Propanoate. ATP + Propanoate <=> Diphosphate + Propionyladenylate (R01354, EC 6.2.1.1). Catalysed by acetyl-CoA synthetase: acs, LQ955_14100, LQ955_17680.
Propanoyl phosphate <=> Propanoyl-CoA. Propanoyl-CoA + Orthophosphate <=> Propanoyl phosphate + CoA (R00921, EC 2.3.1.8). Catalysed by phosphate acetyltransferase: pta (LQ955_12780).
Thiamin diphosphate + 2-Oxobutanoate => 2-(alpha-Hydroxypropyl)thiamine diphosphate. 2-Oxobutanoate + Thiamin diphosphate <=> 2-(alpha-Hydroxypropyl)thiamine diphosphate + CO2 (R10996, EC 1.2.4.4). Catalysed by 2-oxoisovalerate dehydrogenase E1 component subunit alpha: LQ955_16020; 2-oxoisovalerate dehydrogenase E1 component subunit beta: LQ955_16025.
2-(alpha-Hydroxypropyl)thiamine diphosphate + Enzyme N6-(lipoyl)lysine <=> Enzyme N6-(S-propyldihydrolipoyl)lysine + Thiamin diphosphate (R10997, EC 1.2.4.4). Catalysed by 2-oxoisovalerate dehydrogenase E1 component subunit alpha: LQ955_16020; 2-oxoisovalerate dehydrogenase E1 component subunit beta: LQ955_16025.
Enzyme N6-(S-propyldihydrolipoyl)lysine => Enzyme N6-(dihydrolipoyl)lysine + Propanoyl-CoA. Propanoyl-CoA + Enzyme N6-(dihydrolipoyl)lysine <=> CoA + Enzyme N6-(S-propyldihydrolipoyl)lysine (R10998, EC 2.3.1.168). Catalysed by 2-oxoisovalerate dehydrogenase E2 component (dihydrolipoyl transacylase): LQ955_16030.
Enzyme N6-(dihydrolipoyl)lysine => Enzyme N6-(lipoyl)lysine. Enzyme N6-(dihydrolipoyl)lysine + NAD+ <=> Enzyme N6-(lipoyl)lysine + NADH + H+ (R07618, EC 1.8.1.4). Catalysed by dihydrolipoyl dehydrogenase: lpdA (LQ955_03310), lpdA (LQ955_05495).
Propanoate <=> Propanoyl phosphate. ATP + Propanoate <=> ADP + Propanoyl phosphate (R01353, EC 2.7.2.1). Catalysed by acetate kinase: LQ955_12775.
Propenoyl-CoA => Propanoyl-CoA. Propanoyl-CoA + NADP+ <=> Propenoyl-CoA + NADPH + H+ (R00919, EC 1.3.1.-). Catalysed by acrylyl-CoA reductase (NADPH): LQ955_15650.
beta-Alanine <=> 3-Oxopropanoate. beta-Alanine + 2-Oxoglutarate <=> 3-Oxopropanoate + L-Glutamate (R00908, EC 2.6.1.19). Catalysed by 4-aminobutyrate aminotransferase / (S)-3-amino-2-methylpropionate transaminase / 5-aminovalerate transaminase: gabT (LQ955_04655), LQ955_18765.
Acetyl-CoA => Malonyl-CoA. ATP + Acetyl-CoA + HCO3- <=> ADP + Orthophosphate + Malonyl-CoA (R00742, EC 6.4.1.2). Catalysed by acetyl-CoA/propionyl-CoA/long-chain acyl-CoA carboxylase, biotin carboxylase, biotin carboxyl carrier protein: LQ955_12000.
(S)-Methylmalonate semialdehyde => Propanoyl-CoA. (S)-Methylmalonate semialdehyde + CoA + NAD+ <=> Propanoyl-CoA + CO2 + NADH + H+ (R00935, EC 1.2.1.27). Catalysed by malonate-semialdehyde dehydrogenase (acetylating) / methylmalonate-semialdehyde dehydrogenase: LQ955_03550, LQ955_14050, LQ955_19690.
Succinate <=> Succinyl-CoA. ATP + Succinate + CoA <=> ADP + Orthophosphate + Succinyl-CoA (R00405, EC 6.2.1.5). Catalysed by succinyl-CoA synthetase alpha subunit: sucD (LQ955_00920); succinyl-CoA synthetase beta subunit: sucC (LQ955_00915).

Modules complete in this genome:
Methylcitrate cycle (M00982)
